Organism: Calamus simplicifolius
Source: MapMan bin assignment (PLAZA 5.0)

Genes assigned to this bin (1):
- CALSI_Maker00005383

MapMan bin: Carbohydrate metabolism > starch metabolism > biosynthesis > starch synthase activities > starch synthase (SSIII)
Identifier: 3.2.2.4.3
Parent bin: Carbohydrate metabolism > starch metabolism > biosynthesis > starch synthase activities
